Organism: Pisum sativum

Inferred computationally, by protein orthology, from the curated rice pathway; names of forms and residue numbers follow that pathway's proteins.

Steps in order:

(1) alpha,alpha-trehalase
H2O + alpha,alpha'-trehalose -> 2 beta-D-glucose
Takes place in: cytosol
Catalyst: Psat7g022760, alpha,alpha-trehalase activity (EC 3.2.1.28)
Where:
  beta-D-glucose = D-glucopyranose
Followed by: step 2

(2) Glucokinase
beta-D-glucose + ATP -> beta-D-glucose-6-phosphate + ADP + H+
Takes place in: cytosol
Catalyst: glucokinase, glucokinase activity (EC 2.7.1.2)
Where:
  glucokinase = any of Psat2g186960, Psat6g003120

Participating genes (3): Psat2g186960, Psat6g003120, Psat7g022760

Pathway: Trehalose degradation II
Plant Reactome R-PSA-1119601; GO: trehalose catabolic process (GO:0005993)

Parent pathway: Carbohydrate metabolism